Lipopolysaccharide Biosynthesis / Recycling in Dethiosulfatarculus sandiegensis SPR
Subsystem of EMBL GEMs Dethiosulfatarculus sandiegensis SPR, a genome-scale metabolic model of Dethiosulfatarculus sandiegensis SPR. It holds 57 reactions and 34 genes.
The model file names no subsystems; reactions are grouped by the subsystem or pathway that their identifiers have in BiGG, VMH, KEGG or MetaCyc, so a group may be only a fragment of its pathway.

1. KDO(2)-Lipid IV(A) 3-O-deacetylase (n-C14:0) (extracellular membrane)
   H2O + KDO(2)-lipid IV(A) -> H+ + 3-hydroxy tetradecanoate (n-C14:0) + KDO(2)-lipid IV(B)  (extracellular space)
   Genes: WP_052514835.1

2. 3-deoxy -D-manno-octulosonic -acid 8-phosphate synthase, EC 2.5.1.55
   D-Arabinose 5-phosphate + H2O + Phosphoenolpyruvate -> 3-Deoxy-D-manno-octulosonate 8-phosphate + Phosphate  (cytosol)
   Genes: WP_044349405.1

3. 3-deoxy-manno-octulosonate-8-phosphatase, EC 3.1.3.45
   H2O + 3-Deoxy-D-manno-octulosonate 8-phosphate -> 3-Deoxy-D-manno-2-octulosonate + Phosphate  (cytosol)
   Genes: WP_052515168.1

4. 3-deoxy-manno-octulosonate cytidylyltransferase, EC 2.7.7.38
   CTP + 3-Deoxy-D-manno-2-octulosonate -> CMP-3-deoxy-D-manno-octulosonate + Diphosphate  (cytosol)
   Genes: WP_044348027.1

5. 3-deoxy-D-manno-octulosonic acid transferase, EC 2.4.99.12
   CMP-3-deoxy-D-manno-octulosonate + 2,3,2'3'-Tetrakis(beta-hydroxymyristoyl)-D-glucosaminyl-1,6-beta-D-glucosamine 1,4'-bisphosphate -> CMP + H+ + KDO-lipid IV(A)  (cytosol)
   Genes: WP_044346462.1 or WP_052515248.1

6. 3-deoxy-D-manno-octulosonic acid transferase, EC 2.4.99.13
   CMP-3-deoxy-D-manno-octulosonate + KDO-lipid IV(A) -> CMP + H+ + KDO(2)-lipid IV(A)  (cytosol)
   Genes: WP_044346462.1 or WP_052515248.1

7. Endotoxin Synthesis (lauroyl transferase), EC 2.3.1.241
   Dodecanoyl-ACP (n-C12:0ACP) + KDO(2)-lipid IV(A) -> Acyl carrier protein + KDO(2)-lipid IV(A) with laurate  (cytosol)
   Genes: WP_044349984.1

8. UDP-N-acetylglucosamine acyltransferase, EC 2.3.1.129
   (R)-3-Hydroxytetradecanoyl-[acyl-carrier protein] + UDP-N-acetyl-D-glucosamine <-> Acyl carrier protein + UDP-3-O-(3-hydroxytetradecanoyl)-N-acetylglucosamine  (cytosol)
   Genes: WP_044349995.1 or (WP_044349995.1 and WP_044351954.1)

9. UDP-2-N-acetylglucose-2,3-diamine acyltransferase
   (R)-3-Hydroxytetradecanoyl-[acyl-carrier protein] + UDP-2-N-acetylglucose-2,3-diamine <-> Acyl carrier protein + H+ + UDP-3-N-(3-hydroxytetradecanoyl)-2-N-acetylglucosediamine  (cytosol)
   Genes: WP_044349995.1

10. UDP-3-N-2-N-acetylglucosediamine deacetylase
   H2O + UDP-3-N-(3-hydroxytetradecanoyl)-2-N-acetylglucosediamine -> Acetate + UDP-3-N-(3-hydroxytetradecanoyl)-glucose-2,3-diamine  (cytosol)

11. UDP-3-N-(3-hydroxymyristoyl)glucosediamine 2-N-acyltransferase
   (R)-3-Hydroxytetradecanoyl-[acyl-carrier protein] + UDP-3-N-(3-hydroxytetradecanoyl)-glucose-2,3-diamine -> Acyl carrier protein + H+ + UDP-2,3-bis(3-hydroxytetradecanoyl)glucosediamine  (cytosol)
   Genes: WP_044349999.1

12. Lipid A disaccaride synthase (glucosediaminyl)
   2,3-Bis(3-hydroxytetradecanoyl)-beta-D-glucosediamine 1-phosphate + UDP-2,3-bis(3-hydroxytetradecanoyl)glucosediamine -> H+ + UDP + Lipid A Disaccharide (glucosediaminyl)  (cytosol)
   Genes: WP_044349991.1

13. Tetraacyldisaccharide 4'kinase (glucosediaminyl)
   ATP + Lipid A Disaccharide (glucosediaminyl) -> ADP + H+ + 2,3,2'3'-Tetrakis(beta-hydroxymyristoyl)-D-glucosaminyl-1,6-beta-D-glucosediaminyl 1,4'-bisphosphate  (cytosol)
   Genes: WP_052515247.1

14. 3-deoxy-D-manno-octulosonic acid transferase (glucosediaminyl)
   CMP-3-deoxy-D-manno-octulosonate + 2,3,2'3'-Tetrakis(beta-hydroxymyristoyl)-D-glucosaminyl-1,6-beta-D-glucosediaminyl 1,4'-bisphosphate -> CMP + H+ + KDO-lipid IV(A) (glucosediaminyl)  (cytosol)
   Genes: WP_052515248.1

15. 3-deoxy-D-manno-octulosonic acid transferase (glucosediaminyl)
   CMP-3-deoxy-D-manno-octulosonate + KDO-lipid IV(A) (glucosediaminyl) -> CMP + H+ + KDO(2)-lipid IV(A) (glucosediaminyl)  (cytosol)
   Genes: WP_052515248.1

16. Endotoxin Synthesis (lauroyl transferase) (glucosediaminyl)
   Dodecanoyl-ACP (n-C12:0ACP) + KDO(2)-lipid IV(A) (glucosediaminyl) -> Acyl carrier protein + KDO(2)-lipid IV(A) with laurate (glucosediaminyl)  (cytosol)
   Genes: WP_044349984.1

17. Endotoxin Synthesis (myristoyl transferase) (glucosediaminyl)
   Myristoyl-ACP (n-C14:0ACP) + KDO(2)-lipid IV(A) with laurate (glucosediaminyl) -> Acyl carrier protein + KDO(2)-lipid (A) (glucosediaminyl)  (cytosol)

18. Heptosyltransferase I (LPS core synthesis) (glucosediaminyl)
   ADP-L-glycero-D-manno-heptose + KDO(2)-lipid (A) (glucosediaminyl) -> ADP + H+ + Heptosyl-kdo2-lipidA (glucosediaminyl)  (cytosol)
   Genes: WP_044349979.1

19. Heptosyltransferase II (LPS core synthesis) (glucosediaminyl)
   ADP-L-glycero-D-manno-heptose + Heptosyl-kdo2-lipidA (glucosediaminyl) -> ADP + H+ + Heptosyl-heptosyl-kdo2-lipidA (glucosediaminyl)  (cytosol)
   Genes: WP_044349983.1

20. Glucosyltransferase (LPS core synthesis) (glucosediamine) (glucosyl-(1->4Hep1)-heptosyl-(1->3)-heptosyl-(1->5)-kdo2-lipidA)
   UDPglucose + Heptosyl-heptosyl-kdo2-lipidA (glucosediaminyl) -> H+ + UDP + Glucosyl-heptosyl-heptosyl-kdo2-lipidA (glucosediamine)  (cytosol)
   Genes: WP_044346480.1

21. Heptosyltransferase (LPS core synthesis) (glucosediamine) (heptosyl-(1->3Hep2)-glucosyl-(1->4Hep1)-heptosyl-(1->3)-heptosyl-(1->5)-kdo2-lipidA)
   ADP-L-glycero-D-manno-heptose + Glucosyl-heptosyl-heptosyl-kdo2-lipidA (glucosediamine) -> ADP + H+ + Heptosyl-glucosyl-heptosyl-heptosyl-kdo2-lipidA (glucosediamine)  (cytosol)

22. Geobacter metallireucens modelified lipid A transport via ABC system (periplasm)
   ATP [cytosol] + H2O [cytosol] + Heptosyl-glucosyl-heptosyl-heptosyl-kdo2-lipidA (glucosediamine) [cytosol] -> ADP [cytosol] + H+ [cytosol] + Phosphate [cytosol] + Heptosyl-glucosyl-heptosyl-heptosyl-kdo2-lipidA (glucosediamine) [periplasm]
   Genes: WP_044349990.1

23. 4-amino-4-deoxy-L-arabinotransferase (LPS lipid A modification, periplasmic face of membrane))
   Undecaprenyl phosphate-4-amino-4-deoxy-L-arabinose + Heptosyl-glucosyl-heptosyl-heptosyl-kdo2-lipidA (glucosediamine) -> Undecaprenyl phosphate + 4-Amino-4-deoxy-L-arabinose modified core oligosaccharide lipid A (G. metallireducens, variant 2)  (periplasm)
   Genes: WP_044349986.1

24. G. metallireducens core lipid A transport via ABC system (periplasm to extracellular)
   ATP [cytosol] + H2O [cytosol] + 4-Amino-4-deoxy-L-arabinose modified core oligosaccharide lipid A (G. metallireducens, variant 2) [periplasm] -> ADP [cytosol] + H+ [cytosol] + Phosphate [cytosol] + 4-Amino-4-deoxy-L-arabinose modified core oligosaccharide lipid A (G. metallireducens, variant 2) [extracellular space]

25. Undecaprenyl phosphate transport (cytoplasm to periplasm)
   Undecaprenyl phosphate [periplasm] -> Undecaprenyl phosphate [cytosol]

26. Undecaprenyl phosphate-L-Ara4FN transferase
   Undecaprenyl phosphate + Uridine 5''-diphospho-{beta}-4-deoxy-4-formamido-L-arabinose -> Undecaprenyl phosphate-4-amino-4-formyl-L-arabinose + UDP  (cytosol)
   Genes: WP_044350054.1 or WP_044352730.1

27. Undecaprenyl phosphate-L-Ara4FN formylase
   H2O + Undecaprenyl phosphate-4-amino-4-formyl-L-arabinose -> Formate + Undecaprenyl phosphate-4-amino-4-deoxy-L-arabinose  (cytosol)
   Genes: WP_052515249.1

28. Transport (cytoplasm to periplasm)
   Undecaprenyl phosphate-4-amino-4-deoxy-L-arabinose [cytosol] -> Undecaprenyl phosphate-4-amino-4-deoxy-L-arabinose [periplasm]

29. 4-amino-4-deoxy-L-arabinotransferase (LPS lipid A modification, periplasmic face of membrane))
   Undecaprenyl phosphate-4-amino-4-deoxy-L-arabinose + Heptosyl-glucosyl-heptosyl-heptosyl-kdo2-lipidA -> Undecaprenyl phosphate + 4-Amino-4-deoxy-L-arabinose modified core oligosaccharide lipid A (G. metallireducens, variant 1)  (periplasm)
   Genes: WP_044349986.1

30. G. metallireducens core lipid A transport via ABC system (periplasm to extracellular)
   ATP [cytosol] + H2O [cytosol] + 4-Amino-4-deoxy-L-arabinose modified core oligosaccharide lipid A (G. metallireducens, variant 1) [periplasm] -> ADP [cytosol] + H+ [cytosol] + Phosphate [cytosol] + 4-Amino-4-deoxy-L-arabinose modified core oligosaccharide lipid A (G. metallireducens, variant 1) [extracellular space]

31. Geobacter metallireducens Lipid A (variant 1) 3-O-deacetylase (n-C14:0) (extracellular membrane)
   H2O + 4-Amino-4-deoxy-L-arabinose modified core oligosaccharide lipid A (G. metallireducens, variant 1) -> H+ + 3-hydroxy tetradecanoate (n-C14:0) + 4-Amino-4-deoxy-L-arabinose modified core oligosaccharide lipid B (G. metallireducens, variant 1)  (extracellular space)
   Genes: WP_052514835.1

32. UDP-N-2,N-3-di-(3-hydroxyacyl)glucosediamine pyrophosphatase
   H2O + UDP-2,3-bis(3-hydroxytetradecanoyl)glucosediamine -> 2 H+ + UMP + 2,3-Bis(3-hydroxytetradecanoyl)-beta-D-glucosediamine 1-phosphate  (cytosol)

33. UDP-3-O-acetylglucosamine deacetylase, EC 3.5.1.108
   H2O + UDP-3-O-(3-hydroxytetradecanoyl)-N-acetylglucosamine -> Acetate + UDP-3-O-(3-hydroxytetradecanoyl)-D-glucosamine  (cytosol)
   Genes: WP_044347059.1

34. UDP-3-O-(3-hydroxymyristoyl)glucosamine acyltransferase, EC 2.3.1.191
   (R)-3-Hydroxytetradecanoyl-[acyl-carrier protein] + UDP-3-O-(3-hydroxytetradecanoyl)-D-glucosamine -> Acyl carrier protein + H+ + UDP-2,3-bis(3-hydroxytetradecanoyl)glucosamine  (cytosol)
   Genes: WP_044349999.1

35. Lipid A disaccaride synthase, EC 2.4.1.182
   2,3-Bis(3-hydroxytetradecanoyl)-beta-D-glucosaminyl 1-phosphate + UDP-2,3-bis(3-hydroxytetradecanoyl)glucosamine -> H+ + Lipid A Disaccharide + UDP  (cytosol)
   Genes: WP_044349991.1

36. Tetraacyldisaccharide 4'kinase, EC 2.7.1.130
   ATP + Lipid A Disaccharide -> ADP + H+ + 2,3,2'3'-Tetrakis(beta-hydroxymyristoyl)-D-glucosaminyl-1,6-beta-D-glucosamine 1,4'-bisphosphate  (cytosol)
   Genes: WP_052515247.1

37. UDP-sugar hydrolase, EC 3.6.1.54
   H2O + UDP-2,3-bis(3-hydroxytetradecanoyl)glucosamine -> 2 H+ + 2,3-Bis(3-hydroxytetradecanoyl)-beta-D-glucosaminyl 1-phosphate + UMP  (cytosol)

38. Endotoxin Synthesis (myristoyl transferase), EC 2.3.1.243
   KDO(2)-lipid IV(A) with laurate + Myristoyl-ACP (n-C14:0ACP) -> Acyl carrier protein + KDO(2)-lipid (A)  (cytosol)

39. Heptosyltransferase I (LPS core synthesis), EC 2.4
   ADP-L-glycero-D-manno-heptose + KDO(2)-lipid (A) -> ADP + H+ + Heptosyl-kdo2-lipidA  (cytosol)
   Genes: WP_044349979.1

40. Heptosyltransferase II (LPS core synthesis), EC 2
   ADP-L-glycero-D-manno-heptose + Heptosyl-kdo2-lipidA -> ADP + H+ + Heptosyl-heptosyl-kdo2-lipidA  (cytosol)
   Genes: WP_044349983.1

41. Glucosyltransferase (LPS core synthesis) (glucosyl-(1->4Hep1)-heptosyl-(1->3)-heptosyl-(1->5)-kdo2-lipidA)
   Heptosyl-heptosyl-kdo2-lipidA + UDPglucose -> H+ + UDP + Glucosyl-heptosyl-heptosyl-kdo2-lipidA  (cytosol)
   Genes: WP_044346480.1

42. Heptosyltransferase (LPS core synthesis) (heptosyl-(1->3Hep2)-glucosyl-(1->4Hep1)-heptosyl-(1->3)-heptosyl-(1->5)-kdo2-lipidA)
   ADP-L-glycero-D-manno-heptose + Glucosyl-heptosyl-heptosyl-kdo2-lipidA -> ADP + H+ + Heptosyl-glucosyl-heptosyl-heptosyl-kdo2-lipidA  (cytosol)

43. Geobacter metallireucens modelified lipid A transport via ABC system (periplasm)
   ATP [cytosol] + H2O [cytosol] + Heptosyl-glucosyl-heptosyl-heptosyl-kdo2-lipidA [cytosol] -> ADP [cytosol] + H+ [cytosol] + Phosphate [cytosol] + Heptosyl-glucosyl-heptosyl-heptosyl-kdo2-lipidA [periplasm]
   Genes: WP_044349990.1

44. Lipid A transport via ABC system (periplasm)
   ATP [cytosol] + H2O [cytosol] + KDO(2)-lipid (A) [cytosol] -> ADP [cytosol] + H+ [cytosol] + Phosphate [cytosol] + KDO(2)-lipid (A) [periplasm]
   Genes: WP_044349990.1 or WP_052514914.1

45. Phosphoethanolamine transferase (c-C16:1)
   KDO(2)-lipid (A) + Phosphatidylethanolamine (dioctadec-11-enoyl, n-C18:1) -> 1,2-Diacyl-sn-glycerol (dioctadec-11-enoyl, n-C18:1) + Phosphoethanolamine KDO(2)-lipid (A)  (periplasm)

46. Phosphoethanolamine lipid A transport via ABC system (periplasm to extracellular)
   ATP [cytosol] + H2O [cytosol] + Phosphoethanolamine KDO(2)-lipid (A) [periplasm] -> ADP [cytosol] + H+ [cytosol] + Phosphate [cytosol] + Phosphoethanolamine KDO(2)-lipid (A) [extracellular space]

47. Lipid A 3-O-deacetylase (n-C14:0) (extracellular membrane)
   H2O + KDO(2)-lipid (A) -> H+ + 3-hydroxy tetradecanoate (n-C14:0) + KDO(2)-lipid (B)  (extracellular space)
   Genes: WP_052514835.1

48. Sedoheptulose 7-phosphate isomerase, EC 5.3.1.28
   Sedoheptulose 7-phosphate -> D-Glycero-D-manno-heptose 7-phosphate  (cytosol)
   Genes: WP_044349335.1 or WP_044351177.1 or WP_044352194.1

49. D-glycero-D-manno-heptose 7-phosphate kinase
   ATP + D-Glycero-D-manno-heptose 7-phosphate -> ADP + D-Glycero-D-manno-heptose 1,7-bisphosphate + H+  (cytosol)
   Genes: WP_044349970.1 or WP_082464266.1

50. D-glycero-D-manno-heptose 1,7-bisphosphate phosphatase
   D-Glycero-D-manno-heptose 1,7-bisphosphate + H2O -> D-Glycero-D-manno-heptose 1-phosphate + Phosphate  (cytosol)
   Genes: WP_044349981.1

51. D-glycero-D-manno-hepose 1-phosphate adenyltransferase, EC 2.7.7.70
   ATP + D-Glycero-D-manno-heptose 1-phosphate + H+ -> ADP-D-glycero-D-manno-heptose + Diphosphate  (cytosol)
   Genes: WP_044349970.1 or WP_082464266.1

52. ADP-D-glycero-D-manno-heptose epimerase, EC 5.1.3.20
   ADP-D-glycero-D-manno-heptose -> ADP-L-glycero-D-manno-heptose  (cytosol)

53. UDP-N-acetylglucosamine 3-dehydrogenase, NAD-dependent
   Nicotinamide adenine dinucleotide + UDP-N-acetyl-D-glucosamine <-> H+ + Nicotinamide adenine dinucleotide - reduced + UDP-2-acetamido-2-deoxy-alpha-D-ribo-hexopyranos-3-ulose  (cytosol)
   Genes: WP_082464400.1

54. UDP-2-acetamido-2-deoxy-alpha-D-ribo-hexopyranos-3-ulose 3-aminotransferase
   L-Glutamate + UDP-2-acetamido-2-deoxy-alpha-D-ribo-hexopyranos-3-ulose <-> 2-Oxoglutarate + UDP-2-N-acetylglucose-2,3-diamine  (cytosol)
   Genes: WP_044347027.1

55. UDP-4''-ketopentose:UDP-4-amino-4-deoxy-L-arabinose aminotransferase, EC 2.6.1.87
   L-Glutamate + UDP-4-keto-pyranose <-> 2-Oxoglutarate + Uridine 5''-diphospho-{beta}-4-deoxy-4-amino-L-arabinose  (cytosol)
   Genes: WP_044350797.1 or WP_082464151.1

56. UDP-L-Ara4N formyltransferase, EC 2.1.2.13
   10-Formyltetrahydrofolate + Uridine 5''-diphospho-{beta}-4-deoxy-4-amino-L-arabinose -> H+ + 5,6,7,8-Tetrahydrofolate + Uridine 5''-diphospho-{beta}-4-deoxy-4-formamido-L-arabinose  (cytosol)
   Genes: WP_044348396.1

57. UDP-glucuronate C-4'' decarboxylase, EC 1.1.1.305
   Nicotinamide adenine dinucleotide + UDP-D-glucuronate -> CO2 + Nicotinamide adenine dinucleotide - reduced + UDP-4-keto-pyranose  (cytosol)
   Genes: WP_044348396.1 or WP_044351389.1

Genes: WP_044349984.1, WP_044346480.1, WP_052514835.1, WP_044349990.1, WP_044349970.1, WP_082464266.1, WP_044349981.1, WP_044349979.1, WP_044349983.1, WP_044348027.1, WP_052515168.1, WP_044349405.1, WP_044349986.1, WP_052514914.1, WP_044349991.1, WP_044346462.1, WP_052515248.1, WP_044349335.1, WP_044351177.1, WP_044352194.1, WP_052515247.1, WP_044349999.1, WP_082464400.1, WP_044347027.1, WP_044349995.1, WP_044351954.1, WP_044348396.1, WP_044351389.1, WP_044350797.1, WP_082464151.1, WP_044347059.1, WP_052515249.1, WP_044350054.1, WP_044352730.1